Fatty acid degradation - Jeongeupia sp. HS-3
KEGG pathway jes00071
Organism: Jeongeupia sp. HS-3 (Prokaryotes > Bacteria > Betaproteobacteria > Jeongeupia)
Genes are placed on KEGG's reference pathway by orthology. The organism may not use every step.
Class: Metabolism > Lipid metabolism

beta-Oxidation (module M00087, partly present):
Step 1: Palmitoyl-CoA => trans-Hexadec-2-enoyl-CoA. Palmitoyl-CoA + FAD <=> trans-Hexadec-2-enoyl-CoA + FADH2 (R01279, EC 1.3.99.-). Catalysed by acyl-CoA dehydrogenase: fadE (JHS3_12380).
Step 2: trans-Hexadec-2-enoyl-CoA <=> (S)-3-Hydroxyhexadecanoyl-CoA. Reaction R04738. No gene is listed for this step.
Step 3: (S)-3-Hydroxyhexadecanoyl-CoA <=> 3-Oxopalmitoyl-CoA. (S)-3-Hydroxyhexadecanoyl-CoA + NAD+ <=> 3-Oxopalmitoyl-CoA + NADH + H+ (R04737, EC 1.1.1.35). Catalysed by 3-hydroxyacyl-CoA dehydrogenase: fadB (JHS3_12360).
Step 4: 3-Oxopalmitoyl-CoA <=> Tetradecanoyl-CoA + Acetyl-CoA. Tetradecanoyl-CoA + Acetyl-CoA <=> CoA + 3-Oxopalmitoyl-CoA (R03991, EC 2.3.1.16). Catalysed by acetyl-CoA acyltransferase: JHS3_12350.
Step 5: Tetradecanoyl-CoA => trans-Tetradec-2-enoyl-CoA. Tetradecanoyl-CoA + FAD <=> trans-Tetradec-2-enoyl-CoA + FADH2 (R03990, EC 1.3.99.-). Catalysed by acyl-CoA dehydrogenase: fadE.
Step 6: trans-Tetradec-2-enoyl-CoA <=> (S)-3-Hydroxytetradecanoyl-CoA. Reaction R04740. No gene is listed for this step.
Step 7: (S)-3-Hydroxytetradecanoyl-CoA <=> 3-Oxotetradecanoyl-CoA. (S)-3-Hydroxytetradecanoyl-CoA + NAD+ <=> 3-Oxotetradecanoyl-CoA + NADH (R04739, EC 1.1.1.35). Catalysed by 3-hydroxyacyl-CoA dehydrogenase: fadB.
Step 8: 3-Oxotetradecanoyl-CoA <=> Lauroyl-CoA + Acetyl-CoA. Lauroyl-CoA + Acetyl-CoA <=> CoA + 3-Oxotetradecanoyl-CoA (R03858, EC 2.3.1.16). Catalysed by acetyl-CoA acyltransferase: JHS3_12350.
Step 9: Lauroyl-CoA => 2-trans-Dodecenoyl-CoA. Lauroyl-CoA + FAD <=> 2-trans-Dodecenoyl-CoA + FADH2 (R03857, EC 1.3.99.-). Catalysed by acyl-CoA dehydrogenase: fadE.
Step 10: 2-trans-Dodecenoyl-CoA <=> (S)-3-Hydroxydodecanoyl-CoA. Reaction R04170. No gene is listed for this step.
Step 11: (S)-3-Hydroxydodecanoyl-CoA <=> 3-Oxododecanoyl-CoA. (S)-3-Hydroxydodecanoyl-CoA + NAD+ <=> 3-Oxododecanoyl-CoA + NADH + H+ (R04741, EC 1.1.1.35). Catalysed by 3-hydroxyacyl-CoA dehydrogenase: fadB.
Step 12: 3-Oxododecanoyl-CoA <=> Decanoyl-CoA + Acetyl-CoA. Decanoyl-CoA + Acetyl-CoA <=> CoA + 3-Oxododecanoyl-CoA (R04742, EC 2.3.1.16). Catalysed by acetyl-CoA acyltransferase: JHS3_12350.
Step 13: Decanoyl-CoA => trans-Dec-2-enoyl-CoA. Decanoyl-CoA + FAD <=> trans-Dec-2-enoyl-CoA + FADH2 (R04754, EC 1.3.99.-). Catalysed by acyl-CoA dehydrogenase: fadE.
Step 14: trans-Dec-2-enoyl-CoA <=> (S)-Hydroxydecanoyl-CoA. Reaction R04744. No gene is listed for this step.
Step 15: (S)-Hydroxydecanoyl-CoA <=> 3-Oxodecanoyl-CoA. (S)-Hydroxydecanoyl-CoA + NAD+ <=> 3-Oxodecanoyl-CoA + NADH + H+ (R04743, EC 1.1.1.35). Catalysed by 3-hydroxyacyl-CoA dehydrogenase: fadB.
Step 16: 3-Oxodecanoyl-CoA <=> Octanoyl-CoA + Acetyl-CoA. Octanoyl-CoA + Acetyl-CoA <=> CoA + 3-Oxodecanoyl-CoA (R03778, EC 2.3.1.16). Catalysed by acetyl-CoA acyltransferase: JHS3_12350.
Step 17: Octanoyl-CoA => trans-Oct-2-enoyl-CoA. Octanoyl-CoA + FAD <=> trans-Oct-2-enoyl-CoA + FADH2 (R03777, EC 1.3.99.-). Catalysed by acyl-CoA dehydrogenase: fadE.
Step 18: trans-Oct-2-enoyl-CoA <=> (S)-3-Hydroxyoctanoyl-CoA. Reaction R04746. No gene is listed for this step.
Step 19: (S)-3-Hydroxyoctanoyl-CoA <=> 3-Oxooctanoyl-CoA. (S)-3-Hydroxyoctanoyl-CoA + NAD+ <=> 3-Oxooctanoyl-CoA + NADH + H+ (R04745, EC 1.1.1.35). Catalysed by 3-hydroxyacyl-CoA dehydrogenase: fadB.
Step 20: 3-Oxooctanoyl-CoA <=> Hexanoyl-CoA + Acetyl-CoA. Hexanoyl-CoA + Acetyl-CoA <=> CoA + 3-Oxooctanoyl-CoA (R04747, EC 2.3.1.16). Catalysed by acetyl-CoA acyltransferase: JHS3_12350.
Step 21: Hexanoyl-CoA => trans-Hex-2-enoyl-CoA. Hexanoyl-CoA + FAD <=> trans-Hex-2-enoyl-CoA + FADH2 (R04751, EC 1.3.99.-). Catalysed by acyl-CoA dehydrogenase: fadE.
Step 22: trans-Hex-2-enoyl-CoA <=> (S)-Hydroxyhexanoyl-CoA. Reaction R04749. No gene is listed for this step.
Step 23: (S)-Hydroxyhexanoyl-CoA <=> 3-Oxohexanoyl-CoA. (S)-Hydroxyhexanoyl-CoA + NAD+ <=> 3-Oxohexanoyl-CoA + NADH + H+ (R04748, EC 1.1.1.35). Catalysed by 3-hydroxyacyl-CoA dehydrogenase: fadB.
Step 24: 3-Oxohexanoyl-CoA <=> Butanoyl-CoA + Acetyl-CoA. Acetyl-CoA + Butanoyl-CoA <=> CoA + 3-Oxohexanoyl-CoA (R01177, EC 2.3.1.16, 2.3.1.9). Catalysed by acetyl-CoA C-acetyltransferase: phbA (JHS3_12200); acetyl-CoA acyltransferase: JHS3_12350.
Step 25: Butanoyl-CoA => Crotonoyl-CoA. Butanoyl-CoA + FAD <=> FADH2 + Crotonoyl-CoA (R01175, EC 1.3.99.-). Catalysed by acyl-CoA dehydrogenase: fadE.
Step 26: Crotonoyl-CoA <=> (S)-3-Hydroxybutanoyl-CoA. Reaction R03026. No gene is listed for this step.
Step 27: (S)-3-Hydroxybutanoyl-CoA <=> Acetoacetyl-CoA. (S)-3-Hydroxybutanoyl-CoA + NAD+ <=> Acetoacetyl-CoA + NADH + H+ (R01975, EC 1.1.1.35). Catalysed by 3-hydroxyacyl-CoA dehydrogenase: fadB.
Step 28: Acetoacetyl-CoA <=> Acetyl-CoA. 2 Acetyl-CoA <=> CoA + Acetoacetyl-CoA (R00238, EC 2.3.1.16, 2.3.1.9). Catalysed by acetyl-CoA C-acetyltransferase: phbA; acetyl-CoA acyltransferase: JHS3_12350.

Further reactions:
* Hexadecanoic acid <=> Palmitoyl-CoA. ATP + Hexadecanoic acid + CoA <=> AMP + Palmitoyl-CoA + Diphosphate (R01280, EC 6.2.1.3). Catalysed by long-chain-fatty-acid---CoA ligase: fadD-2 (JHS3_08590).
* Primary alcohol <=> Aldehyde. Primary alcohol + NAD+ <=> Aldehyde + NADH + H+ (R00623, EC 1.1.1.1). Catalysed by S-(hydroxymethyl)glutathione dehydrogenase / alcohol dehydrogenase: JHS3_08260; acetaldehyde dehydrogenase / alcohol dehydrogenase: adhE (JHS3_10400); alcohol dehydrogenase: yiaY (JHS3_27150).
* Oxidized rubredoxin => Reduced rubredoxin. 2 Reduced rubredoxin + NAD+ + H+ <=> 2 Oxidized rubredoxin + NADH (R02000, EC 1.18.1.1). Catalysed by rubredoxin---NAD+ reductase: rubB (JHS3_13970).

Modules complete in this genome:
* beta-Oxidation, acyl-CoA synthesis (M00086)
